# Protein modification > phosphorylation > bifunctional cGMP-dependent protein kinase and phosphatase (PKG)

Organism: Oryza sativa ssp. indica
Source: MapMan bin assignment (PLAZA 5.0)

Genes assigned to this bin (1):
- OsR498G0203419100.01

Identifier: 18.4.23
Parent bin: Protein modification > phosphorylation
